Pathway: Arginine and proline metabolism - Nissabacter sp. SGAir0207
KEGG pathway nig00330
Organism: Nissabacter sp. SGAir0207 (Prokaryotes > Bacteria > Enterobacteria > Nissabacter)
Genes are placed on KEGG's reference pathway by orthology. The organism may not use every step.
Class: Metabolism > Amino acid metabolism

GABA biosynthesis, prokaryotes, putrescine => GABA (module M00136, complete in this genome):
(1) Putrescine => gamma-L-Glutamylputrescine. ATP + L-Glutamate + Putrescine <=> ADP + Orthophosphate + gamma-L-Glutamylputrescine (R07414, EC 6.3.1.11). Catalysed by gamma-glutamylputrescine synthase: C1N62_05490.
(2) gamma-L-Glutamylputrescine => gamma-Glutamyl-gamma-aminobutyraldehyde. gamma-L-Glutamylputrescine + H2O + Oxygen <=> gamma-Glutamyl-gamma-aminobutyraldehyde + Ammonia + Hydrogen peroxide (R07415, EC 1.4.3.-). Catalysed by gamma-glutamylputrescine oxidase: C1N62_19385, C1N62_05475.
(3) gamma-Glutamyl-gamma-aminobutyraldehyde => 4-(L-gamma-Glutamylamino)butanoate. gamma-Glutamyl-gamma-aminobutyraldehyde + NAD+ + H2O <=> 4-(L-gamma-Glutamylamino)butanoate + NADH + H+ (R07417, EC 1.2.1.99). Catalysed by 4-(gamma-glutamylamino)butanal dehydrogenase: C1N62_18895. Alternatively: gamma-Glutamyl-gamma-aminobutyraldehyde + NADP+ + H2O <=> 4-(L-gamma-Glutamylamino)butanoate + NADPH + H+ (R07418, EC 1.2.1.99). Catalysed by 4-(gamma-glutamylamino)butanal dehydrogenase: C1N62_18895.
(4) 4-(L-gamma-Glutamylamino)butanoate => 4-Aminobutanoate. 4-(L-gamma-Glutamylamino)butanoate + H2O <=> 4-Aminobutanoate + L-Glutamate (R07419, EC 3.5.1.94). Catalysed by gamma-glutamyl-gamma-aminobutyrate hydrolase: C1N62_05485.

Arginine succinyltransferase pathway, arginine => glutamate (module M00879, complete in this genome):
(1) L-Arginine => N2-Succinyl-L-arginine. Succinyl-CoA + L-Arginine <=> CoA + N2-Succinyl-L-arginine (R00832, EC 2.3.1.109). Catalysed by arginine N-succinyltransferase: astA (C1N62_02575).
(2) N2-Succinyl-L-arginine => N2-Succinyl-L-ornithine. N2-Succinyl-L-arginine + 2 H2O <=> N2-Succinyl-L-ornithine + CO2 + 2 Ammonia (R04189, EC 3.5.3.23). Catalysed by succinylarginine dihydrolase: astB (C1N62_02565).
(3) N2-Succinyl-L-ornithine => N-Succinyl-L-glutamate 5-semialdehyde. N2-Succinyl-L-ornithine + 2-Oxoglutarate <=> N-Succinyl-L-glutamate 5-semialdehyde + L-Glutamate (R04217, EC 2.6.1.81). Catalysed by succinylornithine aminotransferase: C1N62_02580.
(4) N-Succinyl-L-glutamate 5-semialdehyde => N-Succinyl-L-glutamate. N-Succinyl-L-glutamate 5-semialdehyde + NAD+ + H2O <=> N-Succinyl-L-glutamate + NADH + H+ (R05049, EC 1.2.1.71). Catalysed by succinylglutamic semialdehyde dehydrogenase: astD (C1N62_02570).
(5) N-Succinyl-L-glutamate => L-Glutamate. N-Succinyl-L-glutamate + H2O <=> L-Glutamate + Succinate (R00411, EC 3.5.1.96). Catalysed by succinylglutamate desuccinylase: astE (C1N62_02560).

Proline biosynthesis, glutamate => proline (module M00015, complete in this genome):
(1) L-Glutamate => L-Glutamyl 5-phosphate. ATP + L-Glutamate <=> ADP + L-Glutamyl 5-phosphate (R00239, EC 2.7.2.11). Catalysed by glutamate 5-kinase: C1N62_13190.
(2) L-Glutamyl 5-phosphate => L-Glutamate 5-semialdehyde. L-Glutamate 5-semialdehyde + Orthophosphate + NADP+ <=> L-Glutamyl 5-phosphate + NADPH + H+ (R03313, EC 1.2.1.41). Catalysed by glutamate-5-semialdehyde dehydrogenase: proA (C1N62_13185).
(3) L-Glutamate 5-semialdehyde <=> (S)-1-Pyrroline-5-carboxylate. L-Glutamate 5-semialdehyde <=> (S)-1-Pyrroline-5-carboxylate + H2O (R03314). Non-enzymatic.
(4) (S)-1-Pyrroline-5-carboxylate <=> L-Proline. L-Proline + NADP+ <=> (S)-1-Pyrroline-5-carboxylate + NADPH + H+ (R01251, EC 1.5.1.2). Catalysed by pyrroline-5-carboxylate reductase: C1N62_19225, C1N62_02725.

Proline degradation, proline => glutamate (module M00970, complete in this genome):
(1) L-Proline => (S)-1-Pyrroline-5-carboxylate. L-Proline + Quinone <=> (S)-1-Pyrroline-5-carboxylate + Hydroquinone (R01253, EC 1.5.5.2). Catalysed by RHH-type transcriptional regulator, proline utilization regulon repressor / proline dehydrogenase / delta 1-pyrroline-5-carboxylate dehydrogenase: putA (C1N62_07010).
(2) (S)-1-Pyrroline-5-carboxylate <=> L-Glutamate 5-semialdehyde. L-Glutamate 5-semialdehyde <=> (S)-1-Pyrroline-5-carboxylate + H2O (R03314). Non-enzymatic.
(3) L-Glutamate 5-semialdehyde => L-Glutamate. L-Glutamate 5-semialdehyde + NADP+ + H2O <=> L-Glutamate + NADPH + H+ (R13148, EC 1.2.1.88). Catalysed by RHH-type transcriptional regulator, proline utilization regulon repressor / proline dehydrogenase / delta 1-pyrroline-5-carboxylate dehydrogenase: putA.

Polyamine biosynthesis, arginine => agmatine => putrescine => spermidine (module M00133, partly present):
(1) L-Arginine => Agmatine. L-Arginine <=> Agmatine + CO2 (R00566, EC 4.1.1.19). Catalysed by arginine decarboxylase: C1N62_10355; arginine decarboxylase: C1N62_02785.
(2) Agmatine => Putrescine. Agmatine + H2O <=> Putrescine + Urea (R01157, EC 3.5.3.11). Catalysed by agmatinase: speB (C1N62_02790).
(3) New starting compound: S-Adenosyl-L-methionine => S-Adenosylmethioninamine. Reaction R00178. No gene is listed for this step.
(4) S-Adenosylmethioninamine + Putrescine => Spermidine. Reaction R01920. No gene is listed for this step.

Further reactions:
  (S)-1-Pyrroline-5-carboxylate <=> L-Proline. L-Proline + NAD+ <=> (S)-1-Pyrroline-5-carboxylate + NADH + H+ (R01248, EC 1.5.1.2). Catalysed by pyrroline-5-carboxylate reductase: C1N62_19225, C1N62_02725.
  L-Ornithine => Putrescine. L-Ornithine <=> Putrescine + CO2 (R00670, EC 4.1.1.17). Catalysed by ornithine decarboxylase: speF (C1N62_02645).
  4-Guanidinobutanamide => 4-Guanidinobutanoate. 4-Guanidinobutanamide + H2O <=> 4-Guanidinobutanoate + Ammonia (R03180, EC 3.5.1.4). Catalysed by amidase: C1N62_18780.
  Putrescine => N-Acetylputrescine. Acetyl-CoA + Putrescine <=> CoA + N-Acetylputrescine (R01154, EC 2.3.1.57). Catalysed by diamine N-acetyltransferase: C1N62_18005.
  Creatinine => N-Methylhydantoin. Creatinine + H2O <=> N-Methylhydantoin + Ammonia (R02922, EC 3.5.4.21). Catalysed by cytosine/creatinine deaminase: C1N62_08235.
  N-Methylhydantoin <=> N-Carbamoylsarcosine. ATP + N-Methylhydantoin + 2 H2O <=> ADP + Orthophosphate + N-Carbamoylsarcosine (R03187, EC 3.5.2.14). Catalysed by N-methylhydantoinase B: C1N62_18820.
  L-Glutamate 5-semialdehyde => L-Glutamate. L-Glutamate 5-semialdehyde + NAD+ + H2O <=> L-Glutamate + NADH + H+ (R00245, EC 1.2.1.88). Catalysed by RHH-type transcriptional regulator, proline utilization regulon repressor / proline dehydrogenase / delta 1-pyrroline-5-carboxylate dehydrogenase: putA.
  (S)-1-Pyrroline-5-carboxylate => L-Glutamate. (S)-1-Pyrroline-5-carboxylate + NAD+ + 2 H2O <=> L-Glutamate + NADH + H+ (R00707, EC 1.2.1.88). Catalysed by RHH-type transcriptional regulator, proline utilization regulon repressor / proline dehydrogenase / delta 1-pyrroline-5-carboxylate dehydrogenase: putA.
  L-1-Pyrroline-3-hydroxy-5-carboxylate => Hydroxyproline. Hydroxyproline + NAD+ <=> L-1-Pyrroline-3-hydroxy-5-carboxylate + NADH + H+ (R03291, EC 1.5.1.2). Catalysed by pyrroline-5-carboxylate reductase: C1N62_19225, C1N62_02725.
  L-1-Pyrroline-3-hydroxy-5-carboxylate => Hydroxyproline. Hydroxyproline + NADP+ <=> L-1-Pyrroline-3-hydroxy-5-carboxylate + NADPH + H+ (R03293, EC 1.5.1.2). Catalysed by pyrroline-5-carboxylate reductase: C1N62_19225, C1N62_02725.
  L-4-Hydroxyglutamate semialdehyde => L-erythro-4-Hydroxyglutamate. L-erythro-4-Hydroxyglutamate + NADH + H+ <=> L-4-Hydroxyglutamate semialdehyde + NAD+ + H2O (R05051, EC 1.2.1.88). Catalysed by RHH-type transcriptional regulator, proline utilization regulon repressor / proline dehydrogenase / delta 1-pyrroline-5-carboxylate dehydrogenase: putA.
  L-erythro-4-Hydroxyglutamate => (4R)-4-Hydroxy-2-oxoglutarate. L-erythro-4-Hydroxyglutamate + 2-Oxoglutarate <=> (4R)-4-Hydroxy-2-oxoglutarate + L-Glutamate (R05052, EC 2.6.1.1). Catalysed by aspartate aminotransferase: C1N62_10735.
  L-1-Pyrroline-3-hydroxy-5-carboxylate => L-erythro-4-Hydroxyglutamate. L-1-Pyrroline-3-hydroxy-5-carboxylate + NAD+ + 2 H2O <=> L-erythro-4-Hydroxyglutamate + NADH + H+ (R04444, EC 1.2.1.88). Catalysed by RHH-type transcriptional regulator, proline utilization regulon repressor / proline dehydrogenase / delta 1-pyrroline-5-carboxylate dehydrogenase: putA.
  L-1-Pyrroline-3-hydroxy-5-carboxylate => L-erythro-4-Hydroxyglutamate. L-1-Pyrroline-3-hydroxy-5-carboxylate + NADP+ + 2 H2O <=> L-erythro-4-Hydroxyglutamate + NADPH + H+ (R04445, EC 1.2.1.88). Catalysed by RHH-type transcriptional regulator, proline utilization regulon repressor / proline dehydrogenase / delta 1-pyrroline-5-carboxylate dehydrogenase: putA.
  Peptide => L-Proline. Peptide + H2O <=> L-Proline + Peptide (R00135, EC 3.4.11.5). Catalysed by proline iminopeptidase: pip (C1N62_09755).

Modules complete in this genome:
  GABA biosynthesis, prokaryotes, putrescine => GABA (M00136)
  Proline biosynthesis, glutamate => proline (M00015)
  Arginine succinyltransferase pathway, arginine => glutamate (M00879)
  Proline degradation, proline => glutamate (M00970)
